Ubiquinone biosynthesis in Nitrosophilus alvini EPR55-1

Genome GCF_015100395.1 (Campylobacterota); 4 of 9 orthologous groups present.

- UbiA, 4-hydroxybenzoate polyprenyltransferase (COG0382; EC 2.5.1.39): EPR_RS01425 (WP_200763341.1, 287 aa)
- UbiD, 3-polyprenyl-4-hydroxybenzoate decarboxylase catalytic subunit (COG0043; EC 4.1.1.98): EPR_RS05085 (WP_234697080.1, 603 aa)
- UbiX, 3-polyprenyl-4-hydroxybenzoate decarboxylase partner subunit (COG0163; EC 2.5.1.129): EPR_RS05680 (WP_200762287.1, 173 aa)
- UbiG, 2-polyprenyl-6-hydroxyphenol methylase (COG2227; EC 2.1.1.222): EPR_RS02355 (WP_200763676.1, 199 aa)
Not found in this genome: UbiC (COG3161), UbiH (COG0654), AarF (COG0661), COQ7 (COG2941), COQ4 (COG5031)
